Histidine biosynthesis in Thioploca ingrica

Genome GCA_000828835.1 (Gammaproteobacteria); 10 of 11 orthologous groups present.

- PrsA, Phosphoribosylpyrophosphate synthetase (COG0462; EC 2.7.6.1): THII_2308 (BAP56605.1, 311 aa)
- HisG, ATP phosphoribosyltransferase (COG0040; EC 2.4.2.17): THII_0365 (BAP54662.1, 212 aa)
- HisI2, Phosphoribosyl-ATP pyrophosphohydrolase (COG0140; EC 3.6.1.31): THII_1336 (BAP55633.1, 105 aa)
- HisI1, Phosphoribosyl-AMP cyclohydrolase (COG0139; EC 3.5.4.19): THII_0951 (BAP55248.1, 129 aa)
- HisA, Phosphoribosylformimino-5-aminoimidazole carboxamide ribonucleotide (ProFAR) isomerase (COG0106; EC 5.3.1.16): THII_1333 (BAP55630.1, 247 aa)
- HisF, Imidazole glycerol-phosphate, synthase subunit (COG0107; EC 4.3.2.10): THII_1334 (BAP55631.1, 258 aa)
- HisH, Imidazole glycerol-phosphate synthase, glutamine amidotransferase subunit (COG0118; EC 4.3.2.10): THII_0805 (BAP55102.1, 213 aa)
- HisB2, Imidazole glycerol-phosphate dehydratase (COG0131; EC 4.2.1.19): THII_3405 (BAP57702.1, 645 aa)
- HisB1/GmhB, Histidinol phosphatase, HAD superfamily (COG0241; EC 3.1.3.15): THII_3482 (BAP57779.1, 184 aa)
- HisD, Histidinol dehydrogenase (COG0141; EC 1.1.1.23): THII_3404 (BAP57701.1, 435 aa)
Not found in this genome: HIS2 (COG1387)
